# Protein homeostasis > ubiquitin-proteasome system > 26S proteasome > 20S core particle

Organism: Malus domestica
Source: MapMan bin assignment (PLAZA 5.0)

Protein homeostasis > ubiquitin-proteasome system > 26S proteasome > 20S core particle > alpha-type components (14):
MD02G1128200, MD05G1224600, MD05G1246200, MD05G1251300, MD05G1251400, MD08G1028900, MD09G1179900, MD10G1206300, MD10G1227000, MD10G1231800, MD10G1231900, MD14G1092100, MD15G1243400, MD17G1165500

Protein homeostasis > ubiquitin-proteasome system > 26S proteasome > 20S core particle > beta-type components (19):
- MD00G1028400
- MD02G1138100
- MD02G1204000
- MD03G1112600
- MD07G1122000
- MD08G1124600
- MD09G1020800
- MD09G1118400
- MD10G1030600
- MD11G1131600
- MD13G1196600
- MD13G1234400
- MD15G1103300
- MD15G1251900
- MD15G1344700
- MD16G1116800
- MD16G1197000
- MD16G1239000
- MD17G1021000

Identifier: 19.2.5.1
Parent bin: Protein homeostasis > ubiquitin-proteasome system > 26S proteasome
Child terms with annotated genes: Protein homeostasis > ubiquitin-proteasome system > 26S proteasome > 20S core particle > alpha-type components (14); Protein homeostasis > ubiquitin-proteasome system > 26S proteasome > 20S core particle > beta-type components (19)
